Organism: Aurantiacibacter rhizosphaerae. Proteins placed by automatic annotation (unreviewed entries).

Member: glycine hydroxymethyltransferase (EC 2.1.2.1); D-alanine 2-hydroxymethyltransferase (EC 2.1.2.7). Genes: glyA (GRF63_09270, A0A844XCD9)
  (6R)-5,10-methylene-5,6,7,8-tetrahydrofolate + glycine + H2O = (6S)-5,6,7,8-tetrahydrofolate + L-serine [RHEA:15481]
  (6R)-5,10-methylene-5,6,7,8-tetrahydrofolate + D-alanine + H2O = 2-methylserine + (6S)-5,6,7,8-tetrahydrofolate [RHEA:10064]
Member: methylenetetrahydrofolate reductase (NADH) (EC 1.5.1.54); methylenetetrahydrofolate reductase [NAD(P)H] (EC 1.5.1.20). Genes: GRF63_13830 (A0A844XG40), metF (GRF63_13640, A0A844XGT3)
  (6S)-5-methyl-5,6,7,8-tetrahydrofolate + NAD(+) = (6R)-5,10-methylene-5,6,7,8-tetrahydrofolate + NADH + H(+) [RHEA:19821]
Member: formate--tetrahydrofolate ligase (EC 6.3.4.3). Genes: fhs (GRF63_07340, A0A844XCK7)
  (6S)-5,6,7,8-tetrahydrofolate + formate + ATP = (6R)-10-formyltetrahydrofolate + ADP + phosphate [RHEA:20221]
Member: methylenetetrahydrofolate dehydrogenase (NADP(+)) (EC 1.5.1.5); methenyltetrahydrofolate cyclohydrolase (EC 3.5.4.9). Genes: folD (GRF63_13820, A0A844XHD9)
  (6R)-5,10-methylene-5,6,7,8-tetrahydrofolate + NADP(+) = (6R)-5,10-methenyltetrahydrofolate + NADPH [RHEA:22812]
  (6R)-5,10-methenyltetrahydrofolate + H2O = (6R)-10-formyltetrahydrofolate + H(+) [RHEA:23700]

Pathway: tetrahydrofolate interconversion (one-carbon metabolism) in Aurantiacibacter rhizosphaerae.
